Organism: Amborella trichopoda
Source: MapMan bin assignment (PLAZA 5.0)

RRNA (35):
ATR0048G023, ATR0051G026, ATR0064G111, ATR0068G071, ATR0099G013, ATR0219G015, ATR0332G007, ATR0561G198, ATR0580G047, ATR0580G146, ATR0582G074, ATR0585G106, ATR0605G144, ATR0609G102, ATR0618G264, ATR0618G381, ATR0626G018, ATR0626G151, ATR0665G185, ATR0665G227, ATR0680G265, ATR0686G022, ATR0691G195, ATR0693G185, ATR0693G407,
ATR0697G007, ATR0757G055, ATR0804G019, ATR0824G270, ATR0827G109, ATR1089G045, ATR1096G100, ATR1098G121, ATR1101G092, ATR1125G067

Large ribosomal subunit (133):
ATR1132G136, ATR0315G156, ATR0796G034, ATR0326G026, ATR0681G025, ATR1132G032, ATR0820G095, ATR0579G173, ATR0721G061, ATR1098G129, ATR0757G148, ATR0006G002, ATR0317G028, ATR0308G004, ATR0661G549, ATR0598G150, ATR0559G171, ATR0796G086, ATR0820G055, ATR0757G196, ATR0827G145, ATR1153G062, ATR0829G183, ATR0326G010, ATR0561G200,
ATR0705G201, ATR0315G125, ATR0582G198, ATR0618G232, ATR0736G036, ATR0605G236, ATR0561G163, ATR0598G203, ATR0564G325, ATR0665G587, ATR0763G266, ATR0693G030, ATR0789G021, ATR0626G324, ATR0763G043, ATR0561G040, ATR0829G169, ATR0584G246, ATR0609G119, ATR0332G076, ATR0618G052, ATR0763G063, ATR0626G309, ATR0564G172, ATR1136G011,
ATR0219G007, ATR0693G015, ATR0626G247, ATR1127G097, ATR0605G092, ATR0665G428, ATR0150G015, ATR0564G425, ATR0629G092, ATR0739G083, ATR0661G541, ATR0307G129, ATR0564G453, ATR0787G172, ATR0820G200, ATR0057G044, ATR0751G119, ATR0618G096, ATR0174G027, ATR0807G183, ATR1091G063, ATR0626G386, ATR0618G166, ATR1127G167, ATR0661G444,
ATR0564G120, ATR0021G051, ATR0594G179, ATR0626G036, ATR0580G292, ATR0012G038, ATR0048G015, ATR0661G337, ATR0680G057, ATR0057G032, ATR0661G184, ATR0022G057, ATR0820G271, ATR0763G231, ATR0561G248, ATR0085G001, ATR0697G004, ATR0605G154, ATR0753G037, ATR0598G347, ATR0697G189, ATR0693G218, ATR0680G250, ATR0580G207, ATR0171G018,
ATR0665G487, ATR0772G044, ATR0680G227, ATR0743G085, ATR0736G170, ATR0315G112, ATR1145G102, ATR0618G427, ATR0789G113, ATR0681G288, ATR0730G095, ATR0736G169, ATR0559G213, ATR0234G001, ATR0559G249, ATR1127G109, ATR0759G066, ATR0736G007, ATR0681G335, ATR0686G098, ATR0681G369, ATR0605G331, ATR0772G207, ATR0751G055, ATR0068G115,
ATR1136G029, ATR0304G029, ATR0681G338, ATR0736G011, ATR0605G261, ATR1102G033, ATR0561G023, ATR0739G116

Small ribosomal subunit (86):
ATR0165G022, ATR0582G253, ATR0686G129, ATR0165G031, ATR0665G204, ATR0661G329, ATR0564G285, ATR0730G068, ATR0564G250, ATR1132G059, ATR0789G020, ATR0665G451, ATR0307G081, ATR0743G241, ATR0737G014, ATR0705G041, ATR0598G109, ATR0665G474, ATR1096G053, ATR0598G300, ATR0743G033, ATR0326G054, ATR0584G285, ATR0564G213, ATR0705G066,
ATR1096G060, ATR0661G578, ATR0824G178, ATR0561G064, ATR0767G169, ATR1120G106, ATR0796G181, ATR0807G091, ATR0629G118, ATR0743G007, ATR0584G161, ATR0057G101, ATR0315G077, ATR1127G010, ATR0772G128, ATR0743G102, ATR1159G031, ATR0827G008, ATR0705G025, ATR0605G315, ATR0772G122, ATR0315G073, ATR0782G095, ATR0776G045, ATR0737G016,
ATR0665G052, ATR1096G008, ATR0796G178, ATR0584G225, ATR0705G127, ATR0800G082, ATR0064G089, ATR0712G076, ATR1101G108, ATR0626G089, ATR0564G197, ATR1091G095, ATR0691G265, ATR0829G082, ATR0800G016, ATR0222G025, ATR0739G177, ATR0564G079, ATR0810G275, ATR0810G077, ATR0737G033, ATR0568G047, ATR0598G298, ATR0691G244, ATR0579G012,
ATR0037G039, ATR0789G100, ATR0559G105, ATR0829G002, ATR0820G147, ATR0661G280, ATR1127G108, ATR0796G206, ATR0691G247, ATR0100G058, ATR0757G221

Assembly (1):
ATR1096G043

MapMan bin: Protein biosynthesis > ribosome biogenesis
Identifier: 17.1
Parent bin: Protein biosynthesis
Child terms with annotated genes: Protein biosynthesis > ribosome biogenesis > rRNA biosynthesis (35); Protein biosynthesis > ribosome biogenesis > large ribosomal subunit (LSU) (133); Protein biosynthesis > ribosome biogenesis > small ribosomal subunit (SSU) (86); Protein biosynthesis > ribosome biogenesis > ribosome assembly (1)
